# Multi-process regulation > RAM (Regulation of Ace2 and Morphogenesis) signalling > NDR-activator component (MOB1/2)

Organism: Beta vulgaris subsp. vulgaris
Source: MapMan bin assignment (MapMan store resource 534)

Genes assigned to this bin (2):
- bv_001240_dmkx
- bv5_107670_jjhm

Identifier: 27.12.2
Parent bin: Multi-process regulation > RAM (Regulation of Ace2 and Morphogenesis) signalling
